Organism: Methanohalophilus portucalensis FDF-1. Proteins placed by automatic annotation (unreviewed entries).

Member: geranylgeranylglycerol-phosphate geranylgeranyltransferase (EC 2.5.1.42). Genes: SAMN06264941_0327 (A0A1X7N1I7)
  sn-3-O-(geranylgeranyl)glycerol 1-phosphate + (2E,6E,10E)-geranylgeranyl diphosphate = 2,3-bis-O-(geranylgeranyl)-sn-glycerol 1-phosphate + diphosphate [RHEA:18109]
Member: sn-glycerol-1-phosphate dehydrogenase (EC 1.1.1.261). Genes: egsA (SAMN06264941_1637, A0A1X7NW09)
  sn-glycerol 1-phosphate + NAD(+) = dihydroxyacetone phosphate + NADH + H(+) [RHEA:21412]
  sn-glycerol 1-phosphate + NADP(+) = dihydroxyacetone phosphate + NADPH + H(+) [RHEA:21416]
Member: phosphoglycerol geranylgeranyltransferase (EC 2.5.1.41). Genes: SAMN06264941_0309 (A0A1L9C1Y8)
  sn-glycerol 1-phosphate + (2E,6E,10E)-geranylgeranyl diphosphate = sn-3-O-(geranylgeranyl)glycerol 1-phosphate + diphosphate [RHEA:23404]
Member: CDP-2,3-bis-(O-geranylgeranyl)-sn-glycerol synthase (EC 2.7.7.67). Genes: carS (SAMN06264941_0434, A0A1L9C6C0)
  2,3-bis-O-(geranylgeranyl)-sn-glycerol 1-phosphate + CTP + H(+) = CDP-2,3-bis-O-(geranylgeranyl)-sn-glycerol + diphosphate [RHEA:25690]
Member: 2,3-bis-O-geranylgeranyl-sn-glycero-phospholipid reductase (EC 1.3.7.11). Genes: SAMN06264941_1167 (A0A1L9C2Y7)
  a 2,3-bis-O-phytanyl-sn-glycerol 1-phospholipid + 8 A = a 2,3-bis-O-(geranylgeranyl)-sn-glycerol 1-phospholipid + 8 AH2 [RHEA:64376]
  CDP-2,3-bis-O-(geranylgeranyl)-sn-glycerol + 8 AH2 = CDP-2,3-bis-O-(phytanyl)-sn-glycerol + 8 A [RHEA:84207]
  archaetidylserine + 8 AH2 = 2,3-bis-O-phytanyl-sn-glycero-3-phospho-L-serine + 8 A [RHEA:84215]
  a 2,3-bis-O-phytanyl-sn-glycerol 1-phospholipid + 8 oxidized 2[4Fe-4S]-[ferredoxin] = a 2,3-bis-O-(geranylgeranyl)-sn-glycerol 1-phospholipid + 8 reduced 2[4Fe-4S]-[ferredoxin] + 16 H(+) [RHEA:54324]
  2,3-bis-O-(phytanyl)-sn-glycerol 1-phosphate + 8 oxidized 2[4Fe-4S]-[ferredoxin] = 2,3-bis-O-(geranylgeranyl)-sn-glycerol 1-phosphate + 8 reduced 2[4Fe-4S]-[ferredoxin] + 16 H(+) [RHEA:36159]

Pathway: glycerophospholipid metabolism (membrane lipid metabolism) in Methanohalophilus portucalensis FDF-1.
